One subsystem of EMBL GEMs Pedobacter rhizosphaerae DSM 18610, a genome-scale metabolic model of Pedobacter rhizosphaerae DSM 18610: 6 reactions and 4 genes.
The model file names no subsystems; reactions are grouped by the subsystem or pathway that their identifiers have in BiGG, VMH, KEGG or MetaCyc, so a group may be only a fragment of its pathway.

- H2O + Lactose-6-phosphate → D-Glucose + D-Galactose 6-phosphate in the cytosol. 6-phospho-beta-galactosidase, encoded by WP_090884843.1.
- D-Galactose 6-phosphate ⇌ D-Tagatose 6-phosphate in the cytosol. Galactose-6-phosphate isomerase, no gene assigned.
- Alpha-D-Galactose 1-phosphate + H+ + UTP ⇌ Diphosphate + UDPgalactose in the cytosol. Galactose 1 phosphate uridylyltransferase (EC 2.7.7.64), encoded by WP_090889221.1.
- H2O + Raffinose → D-Galactose + Sucrose in the cytosol. Raffinose galactohydrolase (EC 3.2.1.22), encoded by WP_090884637.1.
- H2O + Tryptophanyl-beta-D-glucuronide → D-Glucuronate + H+ + L-Tryptophan in the cytosol. Beta-glucuronidase (tryptophanyl), encoded by WP_090889312.1.
- L-Tryptophan + UDP-D-glucuronate ⇌ UDP + Tryptophanyl-beta-D-glucuronide in the cytosol. Glucuronosyltransferase (tryptophanyl), no gene assigned.

Subsystem: Galactose metabolism